EMBL GEMs Campylobacter helveticus ATCC 51209: Glycerophospholipid metabolism
Organism: Campylobacter helveticus ATCC 51209
91 reactions and 6 genes.
The model file names no subsystems; reactions are grouped by the subsystem or pathway that their identifiers have in BiGG, VMH, KEGG or MetaCyc, so a group may be only a fragment of its pathway.

- 2-Acyl-sn-glycero-3-phosphoethanolamine (n-C14:0) + ATP + Tetradecanoate (n-C14:0) -> AMP + Phosphatidylethanolamine (ditetradecanoyl, n-C14:0) + Diphosphate in the cytosol. 2-acyl-glycerophospho-ethanolamine acyltransferase (n-C14:0), no gene assigned.
- 2-Acyl-sn-glycero-3-phosphoethanolamine (n-C16:0) + ATP + Hexadecanoate (n-C16:0) -> AMP + Phosphatidylethanolamine (dihexadecanoyl, n-C16:0) + Diphosphate in the cytosol. 2-acyl-glycerophospho-ethanolamine acyltransferase (n-C16:0) (EC 2.3.1.40), no gene assigned.
- 2-Acyl-sn-glycero-3-phosphoethanolamine (n-C16:1) + ATP + Hexadecenoate (n-C16:1) -> AMP + Phosphatidylethanolamine (dihexadec-9enoyl, n-C16:1) + Diphosphate in the cytosol. 2-acyl-glycerophospho-ethanolamine acyltransferase (n-C16:1), no gene assigned.
- 2-Acyl-sn-glycero-3-phosphoglycerol (n-C14:0) + ATP + Tetradecanoate (n-C14:0) -> AMP + Phosphatidylglycerol (ditetradecanoyl, n-C14:0) + Diphosphate in the cytosol. 2-acyl-glycerophospho-glycerol acyltransferase (n-C14:0), no gene assigned.
- 2-Acyl-sn-glycero-3-phosphoglycerol (n-C16:0) + ATP + Hexadecanoate (n-C16:0) -> AMP + Phosphatidylglycerol (dihexadecanoyl, n-C16:0) + Diphosphate in the cytosol. 2-acyl-glycerophospho-glycerol acyltransferase (n-C16:0), no gene assigned.
- 2-Acyl-sn-glycero-3-phosphoglycerol (n-C16:1) + ATP + Hexadecenoate (n-C16:1) -> AMP + Phosphatidylglycerol (dihexadec-9-enoyl, n-C16:1) + Diphosphate in the cytosol. 2-acyl-glycerophospho-glycerol acyltransferase (n-C16:1), no gene assigned.
- Dodecanoyl-ACP (n-C12:0ACP) + H+ + Phosphate -> Acyl carrier protein + Dodecanoly-phosphate (n-C12:0) in the cytosol. Acyl-(acyl carrier protein):phosphate acyltransferase (C12:0), encoded by plsX [WP_082199486_1].
- Dodecanoly-phosphate (n-C12:0) + Glycerol 3-phosphate -> 1-dodecanoyl-sn-glycerol 3-phosphate + H+ + Phosphate in the cytosol. Acyl-phosphate:glycerol-3-phosphate acyltransferase (C12:0), encoded by plsY [WP_082200009_1].
- 1-dodecanoyl-sn-glycerol 3-phosphate + Dodecanoyl-ACP (n-C12:0ACP) -> Acyl carrier protein + 1,2-didodecanoyl-sn-glycerol 3-phosphate in the cytosol. 1-tetradecanoyl-sn-glycerol 3-phosphate O-acyltransferase (n-C12:0) (EC 2.3.1.51), no gene assigned.
- CTP + H+ + 1,2-didodecanoyl-sn-glycerol 3-phosphate -> CDP-1,2-didodecanoylglycerol + Diphosphate in the cytosol. CDP-diacylglycerol synthetase (n-C12:0) (EC 2.7.7.41), no gene assigned.
- CDP-1,2-didodecanoylglycerol + Glycerol 3-phosphate -> CMP + H+ + Phosphatidylglycerophosphate (didodecanoyl, n-C12:0) in the cytosol. Phosphatidylglycerol synthase (n-C12:0) (EC 2.7.8.5), no gene assigned.
- H2O + Phosphatidylglycerophosphate (didodecanoyl, n-C12:0) -> Phosphatidylglycerol (didodecanoyl, n-C12:0) + Phosphate in the cytosol. Phosphatidylglycerol phosphate phosphatase (n-C14:0) (EC 3.1.3.27), no gene assigned.
- H2O + 1,2-didodecanoyl-sn-glycerol 3-phosphate -> 1,2-Diacyl-sn-glycerol (didodecanoyl, n-C12:0) + Phosphate in the cytosol. Phosphatidate phosphatase (n-C12:0), no gene assigned.
- 1,2-Diacyl-sn-glycerol (didodecanoyl, n-C12:0) + ATP -> ADP + H+ + 1,2-didodecanoyl-sn-glycerol 3-phosphate in the cytosol. Diacylglycerol kinase (n-C12:0), encoded by CHELV3228_RS08890 [WP_082200646_1].
- H+ + Myristoyl-ACP (n-C14:0ACP) + Phosphate -> Acyl carrier protein + Tetradecanoyl-phosphate (n-C14:0) in the cytosol. Acyl-(acyl carrier protein):phosphate acyltransferase (C14:0), encoded by plsX [WP_082199486_1].
- Glycerol 3-phosphate + Tetradecanoyl-phosphate (n-C14:0) -> 1-tetradecanoyl-sn-glycerol 3-phosphate + H+ + Phosphate in the cytosol. Acyl-phosphate:glycerol-3-phosphate acyltransferase (C14:0), encoded by plsY [WP_082200009_1].
- 1-tetradecanoyl-sn-glycerol 3-phosphate + Myristoyl-ACP (n-C14:0ACP) -> Acyl carrier protein + 1,2-ditetradecanoyl-sn-glycerol 3-phosphate in the cytosol. 1-tetradecanoyl-sn-glycerol 3-phosphate O-acyltransferase (n-C14:0) (EC 2.3.1.51), no gene assigned.
- H2O + 1,2-ditetradecanoyl-sn-glycerol 3-phosphate -> 1,2-Diacyl-sn-glycerol (ditetradecanoyl, n-C14:0) + Phosphate in the cytosol. Phosphatidate phosphatase (n-C14:0), no gene assigned.
- 1,2-Diacyl-sn-glycerol (ditetradecanoyl, n-C14:0) + ATP -> ADP + H+ + 1,2-ditetradecanoyl-sn-glycerol 3-phosphate in the cytosol. Diacylglycerol kinase (n-C14:0), encoded by CHELV3228_RS08890 [WP_082200646_1].
- H+ + Phosphate + Cis-tetradec-7-enoyl-[acyl-carrier protein] (n-C14:1) -> Acyl carrier protein + Tetradecanoyl-phosphate (n-C14:1) in the cytosol. Acyl-(acyl carrier protein):phosphate acyltransferase (C14:1), encoded by plsX [WP_082199486_1].
- Glycerol 3-phosphate + Tetradecanoyl-phosphate (n-C14:1) -> 1-tetradec-7-enoyl-sn-glycerol 3-phosphate + H+ + Phosphate in the cytosol. Acyl-phosphate:glycerol-3-phosphate acyltransferase (C14:1), encoded by plsY [WP_082200009_1].
- 1-tetradec-7-enoyl-sn-glycerol 3-phosphate + Cis-tetradec-7-enoyl-[acyl-carrier protein] (n-C14:1) -> Acyl carrier protein + 1,2-ditetradec-7-enoyl-sn-glycerol 3-phosphate in the cytosol. 1-tetradec-7-enoyl-sn-glycerol 3-phosphate O-acyltransferase (n-C14:1) (EC 2.3.1.51), no gene assigned.
- CTP + H+ + 1,2-ditetradec-7-enoyl-sn-glycerol 3-phosphate -> CDP-1,2-ditetradec-7-enoylglycerol + Diphosphate in the cytosol. CDP-diacylglycerol synthetase (n-C14:1) (EC 2.7.7.41), no gene assigned.
- CDP-1,2-ditetradec-7-enoylglycerol + Glycerol 3-phosphate -> CMP + H+ + Phosphatidylglycerophosphate (ditetradec-7-enoyl, n-C14:1) in the cytosol. Phosphatidylglycerol synthase (n-C14:1), no gene assigned.
- H2O + Phosphatidylglycerophosphate (ditetradec-7-enoyl, n-C14:1) -> Phosphatidylglycerol (ditetradec-7-enoyl, n-C14:1) + Phosphate in the cytosol. Phosphatidylglycerol phosphate phosphatase (n-C14:1), no gene assigned.
- H+ + Palmitoyl-ACP (n-C16:0ACP) + Phosphate -> Acyl carrier protein + Hexadecanoyl-phosphate (n-C16:0) in the cytosol. Acyl-(acyl carrier protein):phosphate acyltransferase (C16:0), encoded by plsX [WP_082199486_1].
- Glycerol 3-phosphate + Hexadecanoyl-phosphate (n-C16:0) -> 1-hexadecanoyl-sn-glycerol 3-phosphate + H+ + Phosphate in the cytosol. Acyl-phosphate:glycerol-3-phosphate acyltransferase (C16:0), encoded by plsY [WP_082200009_1].
- 1-hexadecanoyl-sn-glycerol 3-phosphate + Palmitoyl-ACP (n-C16:0ACP) -> Acyl carrier protein + 1,2-dihexadecanoyl-sn-glycerol 3-phosphate in the cytosol. 1-hexadecanoyl-sn-glycerol 3-phosphate O-acyltransferase (n-C16:0) (EC 2.3.1.51), no gene assigned.
- H2O + 1,2-dihexadecanoyl-sn-glycerol 3-phosphate -> 1,2-Diacyl-sn-glycerol (dihexadecanoyl, n-C16:0) + Phosphate in the cytosol. Phosphatidate phosphatase (n-C16:0) (EC 3.1.3.4), no gene assigned.
- 1,2-Diacyl-sn-glycerol (dihexadecanoyl, n-C16:0) + ATP -> ADP + H+ + 1,2-dihexadecanoyl-sn-glycerol 3-phosphate in the cytosol. Diacylglycerol kinase (n-C16:0) (EC 2.7.1.107), encoded by CHELV3228_RS08890 [WP_082200646_1].
- H+ + Cis-hexadec-9-enoyl-[acyl-carrier protein] (n-C16:1) + Phosphate -> Acyl carrier protein + Hexadecanoyl-phosphate (n-C16:1) in the cytosol. Acyl-(acyl carrier protein):phosphate acyltransferase (C16:1), encoded by plsX [WP_082199486_1].
- Glycerol 3-phosphate + Hexadecanoyl-phosphate (n-C16:1) -> 1-hexadec-9-enoyl-sn-glycerol 3-phosphate + H+ + Phosphate in the cytosol. Acyl-phosphate:glycerol-3-phosphate acyltransferase (C16:1), encoded by plsY [WP_082200009_1].
- 1-hexadec-9-enoyl-sn-glycerol 3-phosphate + Cis-hexadec-9-enoyl-[acyl-carrier protein] (n-C16:1) -> Acyl carrier protein + 1,2-dihexadec-9-enoyl-sn-glycerol 3-phosphate in the cytosol. 1-hexadec-7-enoyl-sn-glycerol 3-phosphate O-acyltransferase (n-C16:1) (EC 2.3.1.51), no gene assigned.
- H2O + 1,2-dihexadec-9-enoyl-sn-glycerol 3-phosphate -> 1,2-Diacyl-sn-glycerol (dihexadec-9-enoyl, n-C16:1) + Phosphate in the cytosol. Phosphatidate phosphatase (n-C16:1), no gene assigned.
- 1,2-Diacyl-sn-glycerol (dihexadec-9-enoyl, n-C16:1) + ATP -> ADP + H+ + 1,2-dihexadec-9-enoyl-sn-glycerol 3-phosphate in the cytosol. Diacylglycerol kinase (n-C16:1), encoded by CHELV3228_RS08890 [WP_082200646_1].
- H+ + Octadecanoyl-ACP (n-C18:0ACP) + Phosphate -> Acyl carrier protein + Octadecanoyl-phosphate (n-C18:0) in the cytosol. Acyl-(acyl carrier protein):phosphate acyltransferase (C18:0), encoded by plsX [WP_082199486_1].
- Glycerol 3-phosphate + Octadecanoyl-phosphate (n-C18:0) -> 1-octadecanoyl-sn-glycerol 3-phosphate + H+ + Phosphate in the cytosol. Acyl-phosphate:glycerol-3-phosphate acyltransferase (C18:0), encoded by plsY [WP_082200009_1].
- 1-octadecanoyl-sn-glycerol 3-phosphate + Octadecanoyl-ACP (n-C18:0ACP) -> Acyl carrier protein + 1,2-dioctadecanoyl-sn-glycerol 3-phosphate in the cytosol. 1-octadecanoyl-sn-glycerol 3-phosphate O-acyltransferase (n-C18:0) (EC 2.3.1.51), no gene assigned.
- CTP + H+ + 1,2-dioctadecanoyl-sn-glycerol 3-phosphate -> CDP-1,2-dioctadecanoylglycerol + Diphosphate in the cytosol. CDP-diacylglycerol synthetase (n-C18:0) (EC 2.7.7.41), no gene assigned.
- CDP-1,2-dioctadecanoylglycerol + Glycerol 3-phosphate -> CMP + H+ + Phosphatidylglycerophosphate (dioctadecanoyl, n-C18:0) in the cytosol. Phosphatidylglycerol synthase (n-C18:0) (EC 2.7.8.5), no gene assigned.
- H2O + Phosphatidylglycerophosphate (dioctadecanoyl, n-C18:0) -> Phosphatidylglycerol (dioctadecanoyl, n-C18:0) + Phosphate in the cytosol. Phosphatidylglycerol phosphate phosphatase (n-C18:0) (EC 3.1.3.27), no gene assigned.
- H2O + 1,2-dioctadecanoyl-sn-glycerol 3-phosphate -> 1,2-Diacyl-sn-glycerol (dioctadecanoyl, n-C18:0) + Phosphate in the cytosol. Phosphatidate phosphatase (n-C18:0), no gene assigned.
- 1,2-Diacyl-sn-glycerol (dioctadecanoyl, n-C18:0) + ATP -> ADP + H+ + 1,2-dioctadecanoyl-sn-glycerol 3-phosphate in the cytosol. Diacylglycerol kinase (n-C18:0), encoded by CHELV3228_RS08890 [WP_082200646_1].
- H+ + Cis-octadec-11-enoyl-[acyl-carrier protein] (n-C18:1) + Phosphate -> Acyl carrier protein + Octadecanoyl-phosphate (n-C18:1) in the cytosol. Acyl-(acyl carrier protein):phosphate acyltransferase (C18:1), encoded by plsX [WP_082199486_1].
- Glycerol 3-phosphate + Octadecanoyl-phosphate (n-C18:1) -> 1-octadec-11-enoyl-sn-glycerol 3-phosphate + H+ + Phosphate in the cytosol. Acyl-phosphate:glycerol-3-phosphate acyltransferase (C18:1), encoded by plsY [WP_082200009_1].
- 1-octadec-11-enoyl-sn-glycerol 3-phosphate + Cis-octadec-11-enoyl-[acyl-carrier protein] (n-C18:1) -> Acyl carrier protein + 1,2-dioctadec-11-enoyl-sn-glycerol 3-phosphate in the cytosol. 1-octadec-7-enoyl-sn-glycerol 3-phosphate O-acyltransferase (n-C18:1) (EC 2.3.1.51), no gene assigned.
- CTP + H+ + 1,2-dioctadec-11-enoyl-sn-glycerol 3-phosphate -> CDP-1,2-dioctadec-11-enoylglycerol + Diphosphate in the cytosol. CDP-diacylglycerol synthetase (n-C18:1) (EC 2.7.7.41), no gene assigned.
- CDP-1,2-dioctadec-11-enoylglycerol + Glycerol 3-phosphate -> CMP + H+ + Phosphatidylglycerophosphate (dioctadec-11-enoyl, n-C18:1) in the cytosol. Phosphatidylglycerol synthase (n-C18:1) (EC 2.7.8.5), no gene assigned.
- H2O + Phosphatidylglycerophosphate (dioctadec-11-enoyl, n-C18:1) -> Phosphatidylglycerol (dioctadec-11-enoyl, n-C18:1) + Phosphate in the cytosol. Phosphatidylglycerol phosphate phosphatase (n-C18:1) (EC 3.1.3.27), no gene assigned.
- 1,2-Diacyl-sn-glycerol (ditetradec-7-enoyl, n-C14:1) + ATP -> ADP + H+ + 1,2-ditetradec-7-enoyl-sn-glycerol 3-phosphate in the cytosol. Diacylglycerol kinase (n-C14:1), encoded by CHELV3228_RS08890 [WP_082200646_1].
- 2-Acyl-sn-glycero-3-phosphoglycerol (n-C12:0) + H2O -> Dodecanoate (n-C12:0) + Glycerophosphoglycerol + H+ in the cytosol. Lysophospholipase L2 (2-acylglycerophosphoglycerol, n-C12:0), no gene assigned.
- 2-Acyl-sn-glycero-3-phosphoethanolamine (n-C12:0) + ATP + Dodecanoate (n-C12:0) -> AMP + Phosphatidylethanolamine (didodecanoyl, n-C12:0) + Diphosphate in the cytosol. 2-acyl-glycerophospho-ethanolamine acyltransferase (n-C12:0), no gene assigned.
- Glycerophosphoglycerol + H2O -> Glycerol + Glycerol 3-phosphate + H+ in the cytosol. Glycerophosphodiester phosphodiesterase (Glycerophosphoglycerol) (EC 3.1.4.46), encoded by CHELV3228_RS07770 [WP_082200446_1].
- Dodecanoyl-ACP (n-C12:0ACP) + Glycerol 3-phosphate -> 1-dodecanoyl-sn-glycerol 3-phosphate + Acyl carrier protein in the cytosol. Glycerol-3-phosphate acyltransferase (C12:0) (EC 2.3.1.15), encoded by plsX [WP_082199486_1].
- Glycerol 3-phosphate + Myristoyl-ACP (n-C14:0ACP) -> 1-tetradecanoyl-sn-glycerol 3-phosphate + Acyl carrier protein in the cytosol. Glycerol-3-phosphate acyltransferase (C14:0) (EC 2.3.1.15), encoded by plsX [WP_082199486_1].
- Glycerol 3-phosphate + Palmitoyl-ACP (n-C16:0ACP) -> 1-hexadecanoyl-sn-glycerol 3-phosphate + Acyl carrier protein in the cytosol. Glycerol-3-phosphate acyltransferase (C16:0) (EC 2.3.1.15), encoded by plsX [WP_082199486_1].
- Glycerol 3-phosphate + Cis-hexadec-9-enoyl-[acyl-carrier protein] (n-C16:1) -> 1-hexadec-9-enoyl-sn-glycerol 3-phosphate + Acyl carrier protein in the cytosol. Glycerol-3-phosphate acyltransferase (C16:1) (EC 2.3.1.15), encoded by plsX [WP_082199486_1].
- Glycerol 3-phosphate + Octadecanoyl-ACP (n-C18:0ACP) -> 1-octadecanoyl-sn-glycerol 3-phosphate + Acyl carrier protein in the cytosol. Glycerol-3-phosphate acyltransferase (C18:0) (EC 2.3.1.15), encoded by plsX [WP_082199486_1].
- Glycerol 3-phosphate + Cis-octadec-11-enoyl-[acyl-carrier protein] (n-C18:1) -> 1-octadec-11-enoyl-sn-glycerol 3-phosphate + Acyl carrier protein in the cytosol. Glycerol-3-phosphate acyltransferase (C18:1) (EC 2.3.1.15), encoded by plsX [WP_082199486_1].
- Glycerol 3-phosphate + NAD+ <-> Dihydroxyacetone phosphate + H+ + NADH in the cytosol. Glycerol-3-phosphate dehydrogenase (NAD) (EC 1.1.1.94), encoded by CHELV3228_RS08475 [WP_082200569_1].
- 2-Acyl-sn-glycero-3-phosphoglycerol (n-C18:0) + H2O -> Glycerophosphoglycerol + H+ + Octadecanoate (n-C18:0) in the cytosol. Lysophospholipase L2 (2-acylglycerophosphoglycerol, n-C18:0), no gene assigned.
- 2-Acyl-sn-glycero-3-phosphoethanolamine (n-C18:0) + ATP + Octadecanoate (n-C18:0) -> AMP + Phosphatidylethanolamine (dioctadecanoyl, n-C18:0) + Diphosphate in the cytosol. 2-acyl-glycerophospho-ethanolamine acyltransferase (n-C18:0) (EC 2.3.1.40), no gene assigned.
- 2-Acyl-sn-glycero-3-phosphoglycerol (n-C18:1) + H2O -> Glycerophosphoglycerol + H+ + Octadecenoate (n-C18:1) in the cytosol. Lysophospholipase L2 (2-acylglycerophosphoglycerol, n-C18:1), no gene assigned.
- 2-Acyl-sn-glycero-3-phosphoethanolamine (n-C18:1) + ATP + Octadecenoate (n-C18:1) -> AMP + Phosphatidylethanolamine (dioctadec-11-enoyl, n-C18:1) + Diphosphate in the cytosol. 2-acyl-glycerophospho-ethanolamine acyltransferase (n-C18:1), no gene assigned.
- H2O + 1,2-ditetradec-7-enoyl-sn-glycerol 3-phosphate -> 1,2-Diacyl-sn-glycerol (ditetradec-7-enoyl, n-C14:1) + Phosphate in the periplasm. Phosphatidate phosphatase (periplasmic, n-C14:1), no gene assigned.
- H2O + Phosphatidylethanolamine (didodecanoyl, n-C12:0) -> 2-Acyl-sn-glycero-3-phosphoethanolamine (n-C12:0) + Dodecanoate (n-C12:0) + H+ in the periplasm. Phospholipase A1 (phosphatidylethanolamine, n-C12:0) (periplasm), encoded by CHELV3228_RS06230 [WP_082200164_1].
- H2O + Phosphatidylethanolamine (ditetradecanoyl, n-C14:0) -> 2-Acyl-sn-glycero-3-phosphoethanolamine (n-C14:0) + H+ + Tetradecanoate (n-C14:0) in the periplasm. Phospholipase A1 (phosphatidylethanolamine, n-C14:0) (periplasm), encoded by CHELV3228_RS06230 [WP_082200164_1].
- H2O + Phosphatidylethanolamine (dihexadecanoyl, n-C16:0) -> 2-Acyl-sn-glycero-3-phosphoethanolamine (n-C16:0) + H+ + Hexadecanoate (n-C16:0) in the periplasm. Phospholipase A1 (phosphatidylethanolamine, n-C16:0) (periplasm) (EC 3.1.1.32), encoded by CHELV3228_RS06230 [WP_082200164_1].
- H2O + Phosphatidylethanolamine (dihexadec-9enoyl, n-C16:1) -> 2-Acyl-sn-glycero-3-phosphoethanolamine (n-C16:1) + H+ + Hexadecenoate (n-C16:1) in the periplasm. Phospholipase A1 (phosphatidylethanolamine, n-C16:1) (periplasm), encoded by CHELV3228_RS06230 [WP_082200164_1].
- H2O + Phosphatidylethanolamine (dioctadecanoyl, n-C18:0) -> 2-Acyl-sn-glycero-3-phosphoethanolamine (n-C18:0) + H+ + Octadecanoate (n-C18:0) in the periplasm. Phospholipase A1 (phosphatidylethanolamine, n-C18:0) (periplasm) (EC 3.1.1.32), encoded by CHELV3228_RS06230 [WP_082200164_1].
- H2O + Phosphatidylethanolamine (dioctadec-11-enoyl, n-C18:1) -> 2-Acyl-sn-glycero-3-phosphoethanolamine (n-C18:1) + H+ + Octadecenoate (n-C18:1) in the periplasm. Phospholipase A1 (phosphatidylethanolamine, n-C18:1) (periplasm), encoded by CHELV3228_RS06230 [WP_082200164_1].
- H2O + Phosphatidylglycerol (didodecanoyl, n-C12:0) -> 2-Acyl-sn-glycero-3-phosphoglycerol (n-C12:0) + Dodecanoate (n-C12:0) + H+ in the periplasm. Phospholipase A1 (phosphatidylglycerol, n-C12:0) (periplasm), encoded by CHELV3228_RS06230 [WP_082200164_1].
- H2O + Phosphatidylglycerol (ditetradecanoyl, n-C14:0) -> 2-Acyl-sn-glycero-3-phosphoglycerol (n-C14:0) + H+ + Tetradecanoate (n-C14:0) in the periplasm. Phospholipase A1 (phosphatidylglycerol, n-C14:0) (periplasm), encoded by CHELV3228_RS06230 [WP_082200164_1].
- H2O + Phosphatidylglycerol (dihexadecanoyl, n-C16:0) -> 2-Acyl-sn-glycero-3-phosphoglycerol (n-C16:0) + H+ + Hexadecanoate (n-C16:0) in the periplasm. Phospholipase A1 (phosphatidylglycerol, n-C16:0) (periplasm), encoded by CHELV3228_RS06230 [WP_082200164_1].
- H2O + Phosphatidylglycerol (dihexadec-9-enoyl, n-C16:1) -> 2-Acyl-sn-glycero-3-phosphoglycerol (n-C16:1) + H+ + Hexadecenoate (n-C16:1) in the periplasm. Phospholipase A1 (phosphatidylglycerol, n-C16:1) (periplasm), encoded by CHELV3228_RS06230 [WP_082200164_1].
- H2O + Phosphatidylglycerol (dioctadecanoyl, n-C18:0) -> 2-Acyl-sn-glycero-3-phosphoglycerol (n-C18:0) + H+ + Octadecanoate (n-C18:0) in the periplasm. Phospholipase A1 (phosphatidylglycerol, n-C18:0) (periplasm), encoded by CHELV3228_RS06230 [WP_082200164_1].
- H2O + Phosphatidylglycerol (dioctadec-11-enoyl, n-C18:1) -> 2-Acyl-sn-glycero-3-phosphoglycerol (n-C18:1) + H+ + Octadecenoate (n-C18:1) in the periplasm. Phospholipase A1 (phosphatidylglycerol, n-C18:1) (periplasm), encoded by CHELV3228_RS06230 [WP_082200164_1].
- H2O + 1,2-didodecanoyl-sn-glycerol 3-phosphate -> 1-dodecanoyl-sn-glycerol 3-phosphate + Dodecanoate (n-C12:0) + H+ in the periplasm. Phospholipase A2 (phosphatidate, n-C12:0) (periplasm) (EC 3.1.1.4), encoded by CHELV3228_RS06230 [WP_082200164_1].
- 1-dodecanoyl-sn-glycerol 3-phosphate + H2O -> Dodecanoate (n-C12:0) + Glycerol 3-phosphate + H+ in the periplasm. Lysophospholipase L1 (2-acylglycerophosphotidate, n-C12:0) (periplasm) (EC 3.1.1.5), no gene assigned.
- H2O + 1,2-ditetradecanoyl-sn-glycerol 3-phosphate -> 1-tetradecanoyl-sn-glycerol 3-phosphate + H+ + Tetradecanoate (n-C14:0) in the periplasm. Phospholipase A2 (phosphatidate, n-C14:0) (periplasm) (EC 3.1.1.4), encoded by CHELV3228_RS06230 [WP_082200164_1].
- 1-tetradecanoyl-sn-glycerol 3-phosphate + H2O -> Glycerol 3-phosphate + H+ + Tetradecanoate (n-C14:0) in the periplasm. Lysophospholipase L1 (2-acylglycerophosphotidate, n-C14:0) (periplasm) (EC 3.1.1.5), no gene assigned.
- H2O + 1,2-dihexadecanoyl-sn-glycerol 3-phosphate -> 1-hexadecanoyl-sn-glycerol 3-phosphate + H+ + Hexadecanoate (n-C16:0) in the periplasm. Phospholipase A2 (phosphatidate, n-C16:0) (periplasm) (EC 3.1.1.4), encoded by CHELV3228_RS06230 [WP_082200164_1].
- 1-hexadecanoyl-sn-glycerol 3-phosphate + H2O -> Glycerol 3-phosphate + H+ + Hexadecanoate (n-C16:0) in the periplasm. Lysophospholipase L1 (2-acylglycerophosphotidate, n-C16:0) (periplasm) (EC 3.1.1.5), no gene assigned.
- H2O + 1,2-dihexadec-9-enoyl-sn-glycerol 3-phosphate -> 1-hexadec-9-enoyl-sn-glycerol 3-phosphate + H+ + Hexadecenoate (n-C16:1) in the periplasm. Phospholipase A2 (phosphatidate, n-C16:1) (periplasm), encoded by CHELV3228_RS06230 [WP_082200164_1].
- 1-hexadec-9-enoyl-sn-glycerol 3-phosphate + H2O -> Glycerol 3-phosphate + H+ + Hexadecenoate (n-C16:1) in the periplasm. Lysophospholipase L1 (2-acylglycerophosphotidate, n-C16:1) (periplasm), no gene assigned.
- H2O + 1,2-dioctadecanoyl-sn-glycerol 3-phosphate -> 1-octadecanoyl-sn-glycerol 3-phosphate + H+ + Octadecanoate (n-C18:0) in the periplasm. Phospholipase A2 (phosphatidate, n-C18:0) (periplasm) (EC 3.1.1.4), encoded by CHELV3228_RS06230 [WP_082200164_1].
- 1-octadecanoyl-sn-glycerol 3-phosphate + H2O -> Glycerol 3-phosphate + H+ + Octadecanoate (n-C18:0) in the periplasm. Lysophospholipase L1 (2-acylglycerophosphotidate, n-C18:0) (periplasm) (EC 3.1.1.5), no gene assigned.
- H2O + 1,2-dioctadec-11-enoyl-sn-glycerol 3-phosphate -> 1-octadec-11-enoyl-sn-glycerol 3-phosphate + H+ + Octadecenoate (n-C18:1) in the periplasm. Phospholipase A2 (phosphatidate, n-C18:1) (periplasm), encoded by CHELV3228_RS06230 [WP_082200164_1].
- 1-octadec-11-enoyl-sn-glycerol 3-phosphate + H2O -> Glycerol 3-phosphate + H+ + Octadecenoate (n-C18:1) in the periplasm. Lysophospholipase L1 (2-acylglycerophosphotidate, n-C18:1) (periplasm), no gene assigned.
- H2O + Phosphatidylglycerol (ditetradec-7-enoyl, n-C14:1) -> 1-Acyl-sn-glycero-3-phosphoglycerol (n-C14:1) + H+ + Tetradecenoate (n-C14:1) in the periplasm. Phospholipase A2 (phosphatidylglycerol, n-C14:1) (periplasm), encoded by CHELV3228_RS06230 [WP_082200164_1].
- 1-Acyl-sn-glycero-3-phosphoglycerol (n-C14:1) + H2O -> Glycerophosphoglycerol + H+ + Tetradecenoate (n-C14:1) in the periplasm. Lysophospholipase L1 (2-acylglycerophosphoglycerol, n-C14:1) (periplasm), no gene assigned.